Folate Metabolism in Corynebacterium frankenforstense DSM 45800 ST18
Subsystem of EMBL GEMs Corynebacterium frankenforstense DSM 45800 ST18, a genome-scale metabolic model of Corynebacterium frankenforstense DSM 45800 ST18. It holds 13 reactions and 12 genes.
The model file names no subsystems; reactions are grouped by the subsystem or pathway that their identifiers have in BiGG, VMH, KEGG or MetaCyc, so a group may be only a fragment of its pathway.

1. Folate reductase (FOLR2), EC 1.5.1.3
   NADPH + Folate -> 7,8-Dihydrofolate + NADP+  (cytosol)
   Genes: WP_075663461.1

2. Glycolaldehyde dehydrogenase (GCALDD), EC 1.2.1.21
   Glycolaldehyde + H2O + NAD+ -> Glycolate + 2 H+ + NADH  (cytosol)
   Genes: WP_075663587.1

3. 2-amino-4-hydroxy-6-hydroxymethyldihydropteridine diphosphokinase (HPPK)
   ATP + 2 Amino 4 hydroxy 6 hydroxymethyl 7 8 dihydropteridine -> AMP + H+ + 2 Amino 4 hydroxy 6 hydroxymethyl 7 8 dihydropteridine diphosphate  (cytosol)
   Genes: WP_083667071.1

4. Dihydropteroate synthase (FOLD3), EC 2.5.1.15
   4-Aminobenzoate + 2 Amino 4 hydroxy 6 hydroxymethyl 7 8 dihydropteridine diphosphate -> Dihydropteroate + Diphosphate  (cytosol)
   Genes: WP_075664555.1 or WP_075664865.1

5. Aminomethyltransferase (FOMETRi), EC 2.1.2.10
   5-Formyltetrahydrofolate + H+ -> H2O + 5,10-Methenyltetrahydrofolate  (cytosol)
   Genes: WP_075664243.1 or WP_075664841.1

6. Methenyltetrahydrofolate cyclohydrolase (MTHFC), EC 3.5.4.9
   H2O + 5,10-Methenyltetrahydrofolate <-> 10-Formyltetrahydrofolate + H+  (cytosol)
   Genes: WP_075663327.1 or WP_075663826.1

7. Formyltetrahydrofolate deformylase (FTHFD), EC 3.5.1.10
   10-Formyltetrahydrofolate + H2O -> Formate + H+ + 5,6,7,8-Tetrahydrofolate  (cytosol)
   Genes: WP_075663531.1

8. Formate-tetrahydrofolate ligase (FTHFLi), EC 6.3.4.3
   ATP + Formate + 5,6,7,8-Tetrahydrofolate -> 10-Formyltetrahydrofolate + ADP + Phosphate  (cytosol)
   Genes: WP_075663826.1

9. Glycine Cleavage System (GLYCL), EC 2.1.2.10
   Glycine + NAD+ + 5,6,7,8-Tetrahydrofolate -> CO2 + 5,10-Methylenetetrahydrofolate + NADH + Ammonium  (cytosol)
   Genes: WP_075664244.1

10. Methylenetetrahydrofolate dehydrogenase (NADP) (MTHFD), EC 1.5.1.5
   5,10-Methylenetetrahydrofolate + NADP+ <-> 5,10-Methenyltetrahydrofolate + NADPH  (cytosol)
   Genes: WP_075663327.1

11. Tetrahydrofolate aminomethyltransferase (THFAT), EC 2.1.2.10
   H2O + 5,10-Methenyltetrahydrofolate -> 5-Formyltetrahydrofolate + H+  (cytosol)

12. Methylenetetrahydrofolate dehydrogenase  NAD (MTHFD2i), EC 1.5.1.15
   5,10-Methylenetetrahydrofolate + NAD+ -> 5,10-Methenyltetrahydrofolate + NADH  (cytosol)
   Genes: WP_075663327.1

13. 5 10 methylenetetrahydrofolatereductase  NADPH (MTHFR3), EC 1.5.1.20
   2 H+ + 5,10-Methylenetetrahydrofolate + NADPH -> 5-Methyltetrahydrofolate + NADP+  (cytosol)
   Genes: WP_075663796.1